AGORA2 Peptostreptococcus russellii Calf135: Aminosugar metabolism
Organism: Peptostreptococcus russellii Calf135
12 reactions and 10 genes.
Reactions are grouped by the subsystem they have in other AGORA2 strains.

- N-acetylneuraminate → N-acetyl-D-mannosamine + Pyruvate in the cytoplasm. N-Acetylneuraminate lyase (EC 4.1.3.3), encoded by BMY82_RS08385. Rhea 23299; KEGG R01811; MetaNetX MNXR95296.
- N-acetyl-D-mannosamine + ATP → N-acetyl-D-mannosamine 6-phosphate(2-) + ADP + H+ in the cytoplasm. N-Acetyl-D-Mannosamine Kinase (EC 2.7.1.60), encoded by BMY82_RS08380. Rhea 25256; KEGG R02705; MetaNetX MNXR95805.
- N-acetyl-D-mannosamine 6-phosphate(2-) ⇌ N-acetyl-D-glucosamine 6-phosphate(2-) in the cytoplasm. N-acetylmannosamine 6-phosphate epimerase (EC 5.1.3.9), encoded by BMY82_RS08370. MetaNetX MNXR81674.
- N-acetyl-D-glucosamine 6-phosphate(2-) + H2O → Acetate + D-Glucosamine 6-phosphate in the cytoplasm. N-Acetylglucosamine-6-Phosphate Deacetylase (EC 3.5.1.25), encoded by BMY82_RS00185. Rhea 22939; KEGG R02059; MetaNetX MNXR95528.
- D-Glucosamine 6-phosphate + H2O → D-Fructose 6-phosphate + Ammonium in the cytoplasm. Glucosamine-6-Phosphate Deaminase (EC 3.5.99.6), encoded by BMY82_RS05505. Rhea 12175; KEGG R00765; MetaNetX MNXR99905.
- D-Fructose 6-phosphate + L-glutamine → D-Glucosamine 6-phosphate + L-glutamate in the cytoplasm. Glutamine-Fructose-6-Phosphate Transaminase (EC 2.6.1.16), encoded by BMY82_RS04690. MetaNetX MNXR100107.
- N-acetylneuraminate + CTP → CMP-N-acetyl-beta-neuraminate(2-) + Diphosphate in the cytoplasm. CMP Sialic Acid Synthase (EC 2.7.7.43), encoded by BMY82_RS06640. MetaNetX MNXR68555.
- N-Acetyl-D-glucosamine 1-phosphate + H+ + UTP → Diphosphate + UDP-N-acetyl-alpha-D-glucosamine(2-) in the cytoplasm. UDP-N-Acetylglucosamine Diphosphorylase (EC 2.7.7.23), encoded by BMY82_RS02575 and BMY82_RS02575. MetaNetX MNXR105033.
- UDP-N-acetyl-alpha-D-glucosamine(2-) ⇌ UDP-N-acetyl-D-mannosamine in the cytoplasm. UDP-N-acetylglucosamine 2-epimerase (EC 5.1.3.14), no gene assigned. MetaNetX MNXR55976.
- UDP-N-acetyl-D-mannosamine + Undecaprenyl diphospho N-acetyl-glucosamine ⇌ N-Acetyl-beta-D-mannosaminyl-1,4-N-acetyl-D- glucosaminyldiphosphoundecaprenol + H+ + UDP in the cytoplasm. beta-1,4-N-acetylmannosaminyltransferase (EC 2.4.1.187), no gene assigned. MetaNetX MNXR71097.
- UDP-N-acetyl-alpha-D-glucosamine(2-) ⇌ UDP-N-acetyl-D-galactosamine(2-) in the cytoplasm. UDP-N-Acetylglucosamine 4-Epimerase (EC 5.1.3.7), encoded by BMY82_RS00085. MetaNetX MNXR55978.
- Phosphoenolpyruvate + UDP-N-acetyl-alpha-D-glucosamine(2-) ⇌ phosphate + UDP-N-acetyl-3-O-(1-carboxyvinyl)-D-glucosamine in the cytoplasm. UDP-N-acetylglucosamine 1-carboxyvinyltransferase (EC 2.5.1.7), encoded by BMY82_RS04685. MetaNetX MNXR55980.

Genes: BMY82_RS08385, BMY82_RS00185, BMY82_RS08370, BMY82_RS08380, BMY82_RS06640, BMY82_RS05505, BMY82_RS04690, BMY82_RS00085, BMY82_RS04685, BMY82_RS02575